Pentose phosphate pathway in Candidatus Formimonas warabiya DCMF

Genome GCF_002777255.1 (Clostridia); 3 of 8 orthologous groups present.

- Rpe, Ribulose-5-phosphate 3-epimerase (COG0036; EC 5.1.3.1): DCMF_RS07805 (WP_148133910.1, 247 aa)
  D-ribulose 5-phosphate = D-xylulose 5-phosphate
- RpiB, Ribose 5-phosphate isomerase B (COG0698; EC 5.3.1.6): DCMF_RS15470 (WP_148135254.1, 149 aa)
  aldehydo-D-ribose 5-phosphate = D-ribulose 5-phosphate
- TalB, Transaldolase (COG0176; EC 2.2.1.2): DCMF_RS15550 (WP_148135266.1, 215 aa)
  D-sedoheptulose 7-phosphate + D-glyceraldehyde 3-phosphate = D-erythrose 4-phosphate + beta-D-fructose 6-phosphate
Not found in this genome: Zwf (COG0364), Pgl (COG0363), Gnd (COG0362), RpiA (COG0120), TktA (COG0021)
